One subsystem of EMBL GEMs Geodermatophilus telluris DSM 45421, a genome-scale metabolic model of Geodermatophilus telluris DSM 45421: 7 reactions and 5 genes.
The model file names no subsystems; reactions are grouped by the subsystem or pathway that their identifiers have in BiGG, VMH, KEGG or MetaCyc, so a group may be only a fragment of its pathway.

1. Allantoinase, EC 3.5.2.5
   Allantoin + H2O → Allantoate + H+  (cytosol)
   Genes: WP_091364036.1

2. Carbamate kinase, EC 2.7.2.2
   ATP + CO2 + Ammonium ⇌ ADP + Carbamoyl phosphate + 2 H+  (cytosol)
   Genes: WP_091368588.1

3. GLYCL 2, EC 2.1.2.10
   CO2 + 5,10-Methylenetetrahydrofolate + NADH + Ammonium → Glycine + NAD+ + 5,6,7,8-Tetrahydrofolate  (cytosol)
   Genes: WP_091367478.1

4. Nitric oxide dioxygenase, EC 1.14.12.17
   NADH + 2 Nitric oxide + 2 O2 → H+ + NAD+ + 2 Nitrate  (cytosol)
   Genes: WP_091366718.1

5. Ferredoxin-nitrate reductase, EC 1.7.7.2
   2 H+ + Nitrate + 2 Reduced ferredoxin → H2O + Nitrite + 2 Oxidized ferredoxin  (cytosol)
   Genes: WP_091369211.1

6. Nitric oxide dioxygenase, EC 1.14.12.17
   NADPH + 2 Nitric oxide + 2 O2 → H+ + NADP+ + 2 Nitrate  (cytosol)
   Genes: WP_091366718.1

7. Ureidoglycolate hydrolase, EC 3.5.3.19
   2 H+ + H2O + (-)-Ureidoglycolate → CO2 + Glyoxylate + 2 Ammonium  (cytosol)

Genes: WP_091364036.1, WP_091368588.1, WP_091367478.1, WP_091369211.1, WP_091366718.1

Subsystem: Nitrogen metabolism